1,4-dihydroxy-2-naphthoate biosynthesis in Myxacorys almedinensis A

Class: Quinol/quinone metabolism. Proteins placed by automatic annotation (unreviewed entries).

Sub-pathway: 1,4-dihydroxy-2-naphthoate from chorismate
Step 2 of 7: 2-succinyl-5-enolpyruvyl-6-hydroxy-3-cyclohexene-1-carboxylic-acid synthase (EC 2.2.1.9). Genes: menD (GS601_06095, A0A8J8CHN8)
  isochorismate + 2-oxoglutarate + H(+) = 5-enolpyruvoyl-6-hydroxy-2-succinyl-cyclohex-3-ene-1-carboxylate + CO2 [RHEA:25593]
Step 3 of 7: 2-succinyl-6-hydroxy-2,4-cyclohexadiene-1-carboxylate synthase (EC 4.2.99.20). Genes: menH (GS601_13790, A0A8J8CM39)
  5-enolpyruvoyl-6-hydroxy-2-succinyl-cyclohex-3-ene-1-carboxylate = (1R,6R)-6-hydroxy-2-succinyl-cyclohexa-2,4-diene-1-carboxylate + pyruvate [RHEA:25597]
Step 4 of 7: o-succinylbenzoate synthase (EC 4.2.1.113). Genes: menC (GS601_02200, A0A8J7YWU5)
  (1R,6R)-6-hydroxy-2-succinyl-cyclohexa-2,4-diene-1-carboxylate = 2-succinylbenzoate + H2O [RHEA:10196]
Step 6 of 7: 1,4-dihydroxy-2-naphthoyl-CoA synthase (EC 4.1.3.36). Genes: menB (GS601_06090, A0A8J8CHL9)
  2-succinylbenzoyl-CoA + H(+) = 1,4-dihydroxy-2-naphthoyl-CoA + H2O [RHEA:26562]
Step 7 of 7: 1,4-dihydroxy-2-naphthoyl-CoA hydrolase (EC 3.1.2.28). Genes: GS601_02540 (A0A8J8CK14)
  1,4-dihydroxy-2-naphthoyl-CoA + H2O = 1,4-dihydroxy-2-naphthoate + CoA + H(+) [RHEA:26309]
